Morganella morganii MM9291
==========================

Carbohydrate-active enzymes of this genome, by CAZy family (locus or protein name [GenBank protein]).
Taxonomy ID: 582
Lineage: cellular organisms; Bacteria; Pseudomonadati; Pseudomonadota; Gammaproteobacteria; Enterobacterales; Morganellaceae; Morganella
Glycoside Hydrolases (GH) in 2 proteins

GH2 (1): WKR08_06380 (EbgA) [WYK58381.1]
GHnc (1): WKR08_07455 (MltG) [WYK58575.1]